A KEGG organism pathway
Organism: Carnobacterium maltaromaticum (Prokaryotes > Bacteria > Bacilli > Carnobacterium)
Derived from the reference map by orthology, which does not show that the pathway is active here.

Interactions and regulation (reference wiring, genes placed by orthology)
  Key: -> activation, -| inhibition, => induced expression, =| repressed expression, --- binding, -+- dissociation, ..> indirect effect, -/- lost interaction, ... state change.
  penPC -| beta-Lactam antibiotics
  beta-Lactam antibiotics -| pbpA; pbp1B; pbp2A; bmrA
  beta-Lactam antibiotics -> oppA group (oppA, oppA2, oppA3, oppB, oppC, oppD2, nikE) (indirect effect)

Genes
  oppA (BN424_1168): bacterial extracellular solute-binding s, 5 Middle family protein [K15580]
  oppA (BN424_1169): bacterial extracellular solute-binding s, 5 Middle family protein [K15580]
  oppA2 (BN424_1263): bacterial extracellular solute-binding s, 5 Middle family protein [K15580]
  oppA (BN424_1936): bacterial extracellular solute-binding s, 5 Middle family protein [K15580]
  oppA (BN424_252): bacterial extracellular solute-binding s, 5 Middle family protein [K15580]
  oppA3 (BN424_454): bacterial extracellular solute-binding s, 5 Middle family protein [K15580]
  oppA (BN424_931): bacterial extracellular solute-binding s, 5 Middle family protein [K15580]
  oppB (BN424_2393): binding--dependent transport system inner membrane component family protein [K15581]
  oppC (BN424_2392): binding--dependent transport system inner membrane component family protein [K15582]
  oppD2 (BN424_2391): oligopeptide/dipeptide ABC transporter,ATP-binding, C-terminal domain protein [K15583]
  nikE (BN424_2390): oligopeptide/dipeptide ABC transporter,ATP-binding, C-terminal domain protein [K10823]
  penPC (BN424_713): beta-lactamase 1 [K17836; EC 3.5.2.6]
  bmrA (BN424_752): multidrug resistance ABC transporter ATP-binding/permease protein BmrA [K18104; EC 7.6.2.2]
  pbpA (BN424_1566): penicillin-binding, 1A family protein [K05366; EC 2.4.99.28, 3.4.16.4]
  pbp1B (BN424_2223): transglycosylase family protein [K03693]
  pbp2A (BN424_1116): penicillin-binding, 1A family protein [K12555; EC 2.4.99.28, 3.4.16.4]

Name of this pathway: beta-Lactam resistance - Carnobacterium maltaromaticum
KEGG pathway cml01501
Class: Human Diseases > Drug resistance: antimicrobial
